L-tryptophan degradation via kynurenine pathway in Bacillus cereus ATCC 14579

Class: Amino-acid degradation. Proteins placed by automatic annotation (unreviewed entries).

Sub-pathway: L-kynurenine from L-tryptophan
Step 1 of 2: tryptophan 2,3-dioxygenase (EC 1.13.11.11). Genes: kynA (BC_2757, Q81CK2)
  L-tryptophan + O2 = N-formyl-L-kynurenine [RHEA:24536]
